One subsystem of ecModel (Yeast-Species-GEMs, ec_Saccharomyces_eubayanus_GEM), a genome-scale metabolic model of Saccharomyces eubayanus: 910 reactions and 41 genes (part 6 of 8).

reaction | equation | compartment | EC | gene rule | PMID
MLCL (2-18:1, 3-16:1, 4-16:1):PC (1-18:0, 2-16:1) acyltransferase, mitochondrial membrane | monolysocardiolipin (2-18:1, 3-16:1, 4-16:1) + phosphatidylcholine (1-18:0, 2-16:1) => cardiolipin (1-16:1, 2-18:1, 3-16:1, 4-16:1) + 1-acylglycerophosphocholine (18:0) | mitochondrial membrane | 2.3.1.23 | A0A0L8RAH6_SACEU | -
MLCL (2-18:1, 3-16:1, 4-16:1):PC (1-18:1, 2-16:1) acyltransferase, mitochondrial membrane (reversible) | cardiolipin (1-16:1, 2-18:1, 3-16:1, 4-16:1) + 1-acylglycerophosphocholine (18:1) => monolysocardiolipin (2-18:1, 3-16:1, 4-16:1) + phosphatidylcholine (1-18:1, 2-16:1) | mitochondrial membrane | 2.3.1.23 | A0A0L8RAH6_SACEU | -
MLCL (2-18:1, 3-16:1, 4-16:1):PC (1-18:1, 2-16:1) acyltransferase, mitochondrial membrane | monolysocardiolipin (2-18:1, 3-16:1, 4-16:1) + phosphatidylcholine (1-18:1, 2-16:1) => cardiolipin (1-16:1, 2-18:1, 3-16:1, 4-16:1) + 1-acylglycerophosphocholine (18:1) | mitochondrial membrane | 2.3.1.23 | A0A0L8RAH6_SACEU | -
MLCL (1-16:1, 2-18:1, 4-16:1):PC (1-16:0, 2-16:1) acyltransferase, mitochondrial membrane (reversible) | cardiolipin (1-16:1, 2-18:1, 3-16:1, 4-16:1) + 1-acylglycerophosphocholine (16:0) => monolysocardiolipin (1-16:1, 2-18:1, 4-16:1) + phosphatidylcholine (1-16:0, 2-16:1) | mitochondrial membrane | 2.3.1.23 | A0A0L8RAH6_SACEU | -
MLCL (1-16:1, 2-18:1, 4-16:1):PC (1-16:1, 2-16:1) acyltransferase, mitochondrial membrane | monolysocardiolipin (1-16:1, 2-18:1, 4-16:1) + phosphatidylcholine (1-16:1, 2-16:1) => cardiolipin (1-16:1, 2-18:1, 3-16:1, 4-16:1) + 1-acylglycerophosphocholine (16:1) | mitochondrial membrane | 2.3.1.23 | A0A0L8RAH6_SACEU | -
MLCL (1-16:1, 2-18:1, 4-16:1):PC (1-16:1, 2-16:1) acyltransferase, mitochondrial membrane (reversible) | cardiolipin (1-16:1, 2-18:1, 3-16:1, 4-16:1) + 1-acylglycerophosphocholine (16:1) => monolysocardiolipin (1-16:1, 2-18:1, 4-16:1) + phosphatidylcholine (1-16:1, 2-16:1) | mitochondrial membrane | 2.3.1.23 | A0A0L8RAH6_SACEU | -
MLCL (1-16:1, 2-18:1, 4-16:1):PC (1-18:0, 2-16:1) acyltransferase, mitochondrial membrane | monolysocardiolipin (1-16:1, 2-18:1, 4-16:1) + phosphatidylcholine (1-18:0, 2-16:1) => cardiolipin (1-16:1, 2-18:1, 3-16:1, 4-16:1) + 1-acylglycerophosphocholine (18:0) | mitochondrial membrane | 2.3.1.23 | A0A0L8RAH6_SACEU | -
MLCL (1-16:1, 2-18:1, 4-16:1):PC (1-18:0, 2-16:1) acyltransferase, mitochondrial membrane (reversible) | cardiolipin (1-16:1, 2-18:1, 3-16:1, 4-16:1) + 1-acylglycerophosphocholine (18:0) => monolysocardiolipin (1-16:1, 2-18:1, 4-16:1) + phosphatidylcholine (1-18:0, 2-16:1) | mitochondrial membrane | 2.3.1.23 | A0A0L8RAH6_SACEU | -
MLCL (1-16:1, 2-18:1, 4-16:1):PC (1-18:1, 2-16:1) acyltransferase, mitochondrial membrane | monolysocardiolipin (1-16:1, 2-18:1, 4-16:1) + phosphatidylcholine (1-18:1, 2-16:1) => cardiolipin (1-16:1, 2-18:1, 3-16:1, 4-16:1) + 1-acylglycerophosphocholine (18:1) | mitochondrial membrane | 2.3.1.23 | A0A0L8RAH6_SACEU | -
MLCL (1-16:1, 2-18:1, 4-16:1):PC (1-18:1, 2-16:1) acyltransferase, mitochondrial membrane (reversible) | cardiolipin (1-16:1, 2-18:1, 3-16:1, 4-16:1) + 1-acylglycerophosphocholine (18:1) => monolysocardiolipin (1-16:1, 2-18:1, 4-16:1) + phosphatidylcholine (1-18:1, 2-16:1) | mitochondrial membrane | 2.3.1.23 | A0A0L8RAH6_SACEU | -
MLCL (1-16:1, 2-18:1, 4-16:1):PC (1-16:0, 2-18:1) acyltransferase, mitochondrial membrane | monolysocardiolipin (1-16:1, 2-18:1, 4-16:1) + phosphatidylcholine (1-16:0, 2-18:1) => cardiolipin (1-16:1, 2-18:1, 3-18:1, 4-16:1) + 1-acylglycerophosphocholine (16:0) | mitochondrial membrane | 2.3.1.23 | A0A0L8RAH6_SACEU | -
MLCL (2-18:1, 3-18:1, 4-16:1):PC (1-16:0, 2-16:1) acyltransferase, mitochondrial membrane (reversible) | cardiolipin (1-16:1, 2-18:1, 3-18:1, 4-16:1) + 1-acylglycerophosphocholine (16:0) => monolysocardiolipin (2-18:1, 3-18:1, 4-16:1) + phosphatidylcholine (1-16:0, 2-16:1) | mitochondrial membrane | 2.3.1.23 | A0A0L8RAH6_SACEU | -
MLCL (2-18:1, 3-18:1, 4-16:1):PC (1-16:0, 2-16:1) acyltransferase, mitochondrial membrane | monolysocardiolipin (2-18:1, 3-18:1, 4-16:1) + phosphatidylcholine (1-16:0, 2-16:1) => cardiolipin (1-16:1, 2-18:1, 3-18:1, 4-16:1) + 1-acylglycerophosphocholine (16:0) | mitochondrial membrane | 2.3.1.23 | A0A0L8RAH6_SACEU | -
MLCL (2-18:1, 3-18:1, 4-16:1):PC (1-16:1, 2-16:1) acyltransferase, mitochondrial membrane (reversible) | cardiolipin (1-16:1, 2-18:1, 3-18:1, 4-16:1) + 1-acylglycerophosphocholine (16:1) => monolysocardiolipin (2-18:1, 3-18:1, 4-16:1) + phosphatidylcholine (1-16:1, 2-16:1) | mitochondrial membrane | 2.3.1.23 | A0A0L8RAH6_SACEU | -
MLCL (2-18:1, 3-18:1, 4-16:1):PC (1-16:1, 2-16:1) acyltransferase, mitochondrial membrane | monolysocardiolipin (2-18:1, 3-18:1, 4-16:1) + phosphatidylcholine (1-16:1, 2-16:1) => cardiolipin (1-16:1, 2-18:1, 3-18:1, 4-16:1) + 1-acylglycerophosphocholine (16:1) | mitochondrial membrane | 2.3.1.23 | A0A0L8RAH6_SACEU | -
MLCL (2-18:1, 3-18:1, 4-16:1):PC (1-18:0, 2-16:1) acyltransferase, mitochondrial membrane (reversible) | cardiolipin (1-16:1, 2-18:1, 3-18:1, 4-16:1) + 1-acylglycerophosphocholine (18:0) => monolysocardiolipin (2-18:1, 3-18:1, 4-16:1) + phosphatidylcholine (1-18:0, 2-16:1) | mitochondrial membrane | 2.3.1.23 | A0A0L8RAH6_SACEU | -
MLCL (2-18:1, 3-18:1, 4-16:1):PC (1-18:0, 2-16:1) acyltransferase, mitochondrial membrane | monolysocardiolipin (2-18:1, 3-18:1, 4-16:1) + phosphatidylcholine (1-18:0, 2-16:1) => cardiolipin (1-16:1, 2-18:1, 3-18:1, 4-16:1) + 1-acylglycerophosphocholine (18:0) | mitochondrial membrane | 2.3.1.23 | A0A0L8RAH6_SACEU | -
MLCL (2-18:1, 3-18:1, 4-16:1):PC (1-18:1, 2-16:1) acyltransferase, mitochondrial membrane (reversible) | cardiolipin (1-16:1, 2-18:1, 3-18:1, 4-16:1) + 1-acylglycerophosphocholine (18:1) => monolysocardiolipin (2-18:1, 3-18:1, 4-16:1) + phosphatidylcholine (1-18:1, 2-16:1) | mitochondrial membrane | 2.3.1.23 | A0A0L8RAH6_SACEU | -
MLCL (2-18:1, 3-18:1, 4-16:1):PC (1-18:1, 2-16:1) acyltransferase, mitochondrial membrane | monolysocardiolipin (2-18:1, 3-18:1, 4-16:1) + phosphatidylcholine (1-18:1, 2-16:1) => cardiolipin (1-16:1, 2-18:1, 3-18:1, 4-16:1) + 1-acylglycerophosphocholine (18:1) | mitochondrial membrane | 2.3.1.23 | A0A0L8RAH6_SACEU | -
MLCL (1-16:1, 2-18:1, 4-16:1):PC (1-16:0, 2-18:1) acyltransferase, mitochondrial membrane (reversible) | cardiolipin (1-16:1, 2-18:1, 3-18:1, 4-16:1) + 1-acylglycerophosphocholine (16:0) => monolysocardiolipin (1-16:1, 2-18:1, 4-16:1) + phosphatidylcholine (1-16:0, 2-18:1) | mitochondrial membrane | 2.3.1.23 | A0A0L8RAH6_SACEU | -
MLCL (1-16:1, 2-18:1, 4-16:1):PC (1-16:1, 2-18:1) acyltransferase, mitochondrial membrane | monolysocardiolipin (1-16:1, 2-18:1, 4-16:1) + phosphatidylcholine (1-16:1, 2-18:1) => cardiolipin (1-16:1, 2-18:1, 3-18:1, 4-16:1) + 1-acylglycerophosphocholine (16:1) | mitochondrial membrane | 2.3.1.23 | A0A0L8RAH6_SACEU | -
MLCL (1-16:1, 2-18:1, 4-16:1):PC (1-16:1, 2-18:1) acyltransferase, mitochondrial membrane (reversible) | cardiolipin (1-16:1, 2-18:1, 3-18:1, 4-16:1) + 1-acylglycerophosphocholine (16:1) => monolysocardiolipin (1-16:1, 2-18:1, 4-16:1) + phosphatidylcholine (1-16:1, 2-18:1) | mitochondrial membrane | 2.3.1.23 | A0A0L8RAH6_SACEU | -
MLCL (1-16:1, 2-18:1, 4-16:1):PC (1-18:0, 2-18:1) acyltransferase, mitochondrial membrane | monolysocardiolipin (1-16:1, 2-18:1, 4-16:1) + phosphatidylcholine (1-18:0, 2-18:1) => cardiolipin (1-16:1, 2-18:1, 3-18:1, 4-16:1) + 1-acylglycerophosphocholine (18:0) | mitochondrial membrane | 2.3.1.23 | A0A0L8RAH6_SACEU | -
MLCL (1-16:1, 2-18:1, 4-16:1):PC (1-18:0, 2-18:1) acyltransferase, mitochondrial membrane (reversible) | cardiolipin (1-16:1, 2-18:1, 3-18:1, 4-16:1) + 1-acylglycerophosphocholine (18:0) => monolysocardiolipin (1-16:1, 2-18:1, 4-16:1) + phosphatidylcholine (1-18:0, 2-18:1) | mitochondrial membrane | 2.3.1.23 | A0A0L8RAH6_SACEU | -
MLCL (1-16:1, 2-18:1, 4-16:1):PC (1-18:1, 2-18:1) acyltransferase, mitochondrial membrane | monolysocardiolipin (1-16:1, 2-18:1, 4-16:1) + phosphatidylcholine (1-18:1, 2-18:1) => cardiolipin (1-16:1, 2-18:1, 3-18:1, 4-16:1) + 1-acylglycerophosphocholine (18:1) | mitochondrial membrane | 2.3.1.23 | A0A0L8RAH6_SACEU | -
MLCL (1-16:1, 2-18:1, 4-16:1):PC (1-18:1, 2-18:1) acyltransferase, mitochondrial membrane (reversible) | cardiolipin (1-16:1, 2-18:1, 3-18:1, 4-16:1) + 1-acylglycerophosphocholine (18:1) => monolysocardiolipin (1-16:1, 2-18:1, 4-16:1) + phosphatidylcholine (1-18:1, 2-18:1) | mitochondrial membrane | 2.3.1.23 | A0A0L8RAH6_SACEU | -
MLCL (2-18:1, 3-16:0, 4-16:1):PC (1-18:1, 2-18:1) acyltransferase, mitochondrial membrane | monolysocardiolipin (2-18:1, 3-16:0, 4-16:1) + phosphatidylcholine (1-18:1, 2-18:1) => 1-acylglycerophosphocholine (18:1) + cardiolipin (1-18:1, 2-18:1, 3-16:0, 4-16:1) | mitochondrial membrane | 2.3.1.23 | A0A0L8RAH6_SACEU | -
MLCL (2-16:1, 3-16:0, 4-16:1):PC (1-18:1, 2-18:1) acyltransferase, mitochondrial membrane (reversible) | cardiolipin (1-18:1, 2-16:1, 3-16:0, 4-16:1) + 1-acylglycerophosphocholine (18:1) => monolysocardiolipin (2-16:1, 3-16:0, 4-16:1) + phosphatidylcholine (1-18:1, 2-18:1) | mitochondrial membrane | 2.3.1.23 | A0A0L8RAH6_SACEU | -
MLCL (2-18:1, 3-16:1, 4-16:1):PC (1-18:1, 2-18:1) acyltransferase, mitochondrial membrane | monolysocardiolipin (2-18:1, 3-16:1, 4-16:1) + phosphatidylcholine (1-18:1, 2-18:1) => 1-acylglycerophosphocholine (18:1) + cardiolipin (1-18:1, 2-18:1, 3-16:1, 4-16:1) | mitochondrial membrane | 2.3.1.23 | A0A0L8RAH6_SACEU | -
MLCL (2-16:1, 3-16:0, 4-18:1):PC (1-18:1, 2-18:1) acyltransferase, mitochondrial membrane (reversible) | cardiolipin (1-18:1, 2-16:1, 3-16:0, 4-18:1) + 1-acylglycerophosphocholine (18:1) => monolysocardiolipin (2-16:1, 3-16:0, 4-18:1) + phosphatidylcholine (1-18:1, 2-18:1) | mitochondrial membrane | 2.3.1.23 | A0A0L8RAH6_SACEU | -
MLCL (2-18:1, 3-18:0, 4-16:1):PC (1-18:1, 2-18:1) acyltransferase, mitochondrial membrane | monolysocardiolipin (2-18:1, 3-18:0, 4-16:1) + phosphatidylcholine (1-18:1, 2-18:1) => 1-acylglycerophosphocholine (18:1) + cardiolipin (1-18:1, 2-18:1, 3-18:0, 4-16:1) | mitochondrial membrane | 2.3.1.23 | A0A0L8RAH6_SACEU | -
MLCL (2-18:1, 3-16:0, 4-16:1):PC (1-18:1, 2-16:1) acyltransferase, mitochondrial membrane (reversible) | cardiolipin (1-16:1, 2-18:1, 3-16:0, 4-16:1) + 1-acylglycerophosphocholine (18:1) => monolysocardiolipin (2-18:1, 3-16:0, 4-16:1) + phosphatidylcholine (1-18:1, 2-16:1) | mitochondrial membrane | 2.3.1.23 | A0A0L8RAH6_SACEU | -
MLCL (2-18:1, 3-16:0, 4-16:1):PC (1-16:1, 2-16:1) acyltransferase, mitochondrial membrane | monolysocardiolipin (2-18:1, 3-16:0, 4-16:1) + phosphatidylcholine (1-16:1, 2-16:1) => cardiolipin (1-16:1, 2-18:1, 3-16:0, 4-16:1) + 1-acylglycerophosphocholine (16:1) | mitochondrial membrane | 2.3.1.23 | A0A0L8RAH6_SACEU | -
MLCL (2-18:1, 3-16:0, 4-16:1):PC (1-16:0, 2-16:1) acyltransferase, mitochondrial membrane (reversible) | cardiolipin (1-16:1, 2-18:1, 3-16:0, 4-16:1) + 1-acylglycerophosphocholine (16:0) => monolysocardiolipin (2-18:1, 3-16:0, 4-16:1) + phosphatidylcholine (1-16:0, 2-16:1) | mitochondrial membrane | 2.3.1.23 | A0A0L8RAH6_SACEU | -
MLCL (2-18:1, 3-16:0, 4-16:1):PC (1-18:0, 2-16:1) acyltransferase, mitochondrial membrane | monolysocardiolipin (2-18:1, 3-16:0, 4-16:1) + phosphatidylcholine (1-18:0, 2-16:1) => cardiolipin (1-16:1, 2-18:1, 3-16:0, 4-16:1) + 1-acylglycerophosphocholine (18:0) | mitochondrial membrane | 2.3.1.23 | A0A0L8RAH6_SACEU | -
MLCL (2-18:1, 3-16:0, 4-16:1):PC (1-16:1, 2-16:1) acyltransferase, mitochondrial membrane (reversible) | cardiolipin (1-16:1, 2-18:1, 3-16:0, 4-16:1) + 1-acylglycerophosphocholine (16:1) => monolysocardiolipin (2-18:1, 3-16:0, 4-16:1) + phosphatidylcholine (1-16:1, 2-16:1) | mitochondrial membrane | 2.3.1.23 | A0A0L8RAH6_SACEU | -
MLCL (2-18:1, 3-16:0, 4-16:1):PC (1-18:1, 2-16:1) acyltransferase, mitochondrial membrane | monolysocardiolipin (2-18:1, 3-16:0, 4-16:1) + phosphatidylcholine (1-18:1, 2-16:1) => cardiolipin (1-16:1, 2-18:1, 3-16:0, 4-16:1) + 1-acylglycerophosphocholine (18:1) | mitochondrial membrane | 2.3.1.23 | A0A0L8RAH6_SACEU | -
MLCL (2-18:1, 3-16:0, 4-16:1):PC (1-18:1, 2-18:1) acyltransferase, mitochondrial membrane (reversible) | 1-acylglycerophosphocholine (18:1) + cardiolipin (1-18:1, 2-18:1, 3-16:0, 4-16:1) => monolysocardiolipin (2-18:1, 3-16:0, 4-16:1) + phosphatidylcholine (1-18:1, 2-18:1) | mitochondrial membrane | 2.3.1.23 | A0A0L8RAH6_SACEU | -
MLCL (2-18:1, 3-16:0, 4-16:1):PC (1-16:0, 2-18:1) acyltransferase, mitochondrial membrane | monolysocardiolipin (2-18:1, 3-16:0, 4-16:1) + phosphatidylcholine (1-16:0, 2-18:1) => 1-acylglycerophosphocholine (16:0) + cardiolipin (1-18:1, 2-18:1, 3-16:0, 4-16:1) | mitochondrial membrane | 2.3.1.23 | A0A0L8RAH6_SACEU | -
MLCL (2-18:1, 3-16:0, 4-16:1):PC (1-16:0, 2-18:1) acyltransferase, mitochondrial membrane (reversible) | 1-acylglycerophosphocholine (16:0) + cardiolipin (1-18:1, 2-18:1, 3-16:0, 4-16:1) => monolysocardiolipin (2-18:1, 3-16:0, 4-16:1) + phosphatidylcholine (1-16:0, 2-18:1) | mitochondrial membrane | 2.3.1.23 | A0A0L8RAH6_SACEU | -
MLCL (2-18:1, 3-16:0, 4-16:1):PC (1-16:1, 2-18:1) acyltransferase, mitochondrial membrane | monolysocardiolipin (2-18:1, 3-16:0, 4-16:1) + phosphatidylcholine (1-16:1, 2-18:1) => 1-acylglycerophosphocholine (16:1) + cardiolipin (1-18:1, 2-18:1, 3-16:0, 4-16:1) | mitochondrial membrane | 2.3.1.23 | A0A0L8RAH6_SACEU | -
MLCL (2-18:1, 3-16:0, 4-16:1):PC (1-16:1, 2-18:1) acyltransferase, mitochondrial membrane (reversible) | 1-acylglycerophosphocholine (16:1) + cardiolipin (1-18:1, 2-18:1, 3-16:0, 4-16:1) => monolysocardiolipin (2-18:1, 3-16:0, 4-16:1) + phosphatidylcholine (1-16:1, 2-18:1) | mitochondrial membrane | 2.3.1.23 | A0A0L8RAH6_SACEU | -
MLCL (2-18:1, 3-16:1, 4-16:1):PC (1-16:1, 2-18:1) acyltransferase, mitochondrial membrane | monolysocardiolipin (2-18:1, 3-16:1, 4-16:1) + phosphatidylcholine (1-16:1, 2-18:1) => 1-acylglycerophosphocholine (16:1) + cardiolipin (1-18:1, 2-18:1, 3-16:1, 4-16:1) | mitochondrial membrane | 2.3.1.23 | A0A0L8RAH6_SACEU | -
MLCL (2-18:1, 3-16:1, 4-16:1):PC (1-16:1, 2-18:1) acyltransferase, mitochondrial membrane (reversible) | 1-acylglycerophosphocholine (16:1) + cardiolipin (1-18:1, 2-18:1, 3-16:1, 4-16:1) => monolysocardiolipin (2-18:1, 3-16:1, 4-16:1) + phosphatidylcholine (1-16:1, 2-18:1) | mitochondrial membrane | 2.3.1.23 | A0A0L8RAH6_SACEU | -
MLCL (2-18:1, 3-16:1, 4-16:1):PC (1-16:0, 2-18:1) acyltransferase, mitochondrial membrane | monolysocardiolipin (2-18:1, 3-16:1, 4-16:1) + phosphatidylcholine (1-16:0, 2-18:1) => 1-acylglycerophosphocholine (16:0) + cardiolipin (1-18:1, 2-18:1, 3-16:1, 4-16:1) | mitochondrial membrane | 2.3.1.23 | A0A0L8RAH6_SACEU | -
MLCL (2-18:1, 3-16:1, 4-16:1):PC (1-16:0, 2-18:1) acyltransferase, mitochondrial membrane (reversible) | 1-acylglycerophosphocholine (16:0) + cardiolipin (1-18:1, 2-18:1, 3-16:1, 4-16:1) => monolysocardiolipin (2-18:1, 3-16:1, 4-16:1) + phosphatidylcholine (1-16:0, 2-18:1) | mitochondrial membrane | 2.3.1.23 | A0A0L8RAH6_SACEU | -
MLCL (2-18:1, 3-16:1, 4-16:1):PC (1-18:0, 2-18:1) acyltransferase, mitochondrial membrane | monolysocardiolipin (2-18:1, 3-16:1, 4-16:1) + phosphatidylcholine (1-18:0, 2-18:1) => 1-acylglycerophosphocholine (18:0) + cardiolipin (1-18:1, 2-18:1, 3-16:1, 4-16:1) | mitochondrial membrane | 2.3.1.23 | A0A0L8RAH6_SACEU | -
MLCL (2-18:1, 3-16:0, 4-16:1):PC (1-18:0, 2-18:1) acyltransferase, mitochondrial membrane (reversible) | 1-acylglycerophosphocholine (18:0) + cardiolipin (1-18:1, 2-18:1, 3-16:0, 4-16:1) => monolysocardiolipin (2-18:1, 3-16:0, 4-16:1) + phosphatidylcholine (1-18:0, 2-18:1) | mitochondrial membrane | 2.3.1.23 | A0A0L8RAH6_SACEU | -
MLCL (2-18:1, 3-18:0, 4-16:1):PC (1-18:0, 2-18:1) acyltransferase, mitochondrial membrane | monolysocardiolipin (2-18:1, 3-18:0, 4-16:1) + phosphatidylcholine (1-18:0, 2-18:1) => 1-acylglycerophosphocholine (18:0) + cardiolipin (1-18:1, 2-18:1, 3-18:0, 4-16:1) | mitochondrial membrane | 2.3.1.23 | A0A0L8RAH6_SACEU | -
MLCL (2-18:1, 3-16:1, 4-16:1):PC (1-18:0, 2-18:1) acyltransferase, mitochondrial membrane (reversible) | 1-acylglycerophosphocholine (18:0) + cardiolipin (1-18:1, 2-18:1, 3-16:1, 4-16:1) => monolysocardiolipin (2-18:1, 3-16:1, 4-16:1) + phosphatidylcholine (1-18:0, 2-18:1) | mitochondrial membrane | 2.3.1.23 | A0A0L8RAH6_SACEU | -
MLCL (2-18:1, 3-18:1, 4-16:1):PC (1-18:0, 2-18:1) acyltransferase, mitochondrial membrane | monolysocardiolipin (2-18:1, 3-18:1, 4-16:1) + phosphatidylcholine (1-18:0, 2-18:1) => 1-acylglycerophosphocholine (18:0) + cardiolipin (1-18:1, 2-18:1, 3-18:1, 4-16:1) | mitochondrial membrane | 2.3.1.23 | A0A0L8RAH6_SACEU | -
MLCL (2-18:1, 3-18:0, 4-16:1):PC (1-18:0, 2-16:1) acyltransferase, mitochondrial membrane (reversible) | cardiolipin (1-16:1, 2-18:1, 3-18:0, 4-16:1) + 1-acylglycerophosphocholine (18:0) => monolysocardiolipin (2-18:1, 3-18:0, 4-16:1) + phosphatidylcholine (1-18:0, 2-16:1) | mitochondrial membrane | 2.3.1.23 | A0A0L8RAH6_SACEU | -
MLCL (2-18:1, 3-18:0, 4-16:1):PC (1-16:0, 2-16:1) acyltransferase, mitochondrial membrane | monolysocardiolipin (2-18:1, 3-18:0, 4-16:1) + phosphatidylcholine (1-16:0, 2-16:1) => cardiolipin (1-16:1, 2-18:1, 3-18:0, 4-16:1) + 1-acylglycerophosphocholine (16:0) | mitochondrial membrane | 2.3.1.23 | A0A0L8RAH6_SACEU | -
CL (1-16:1, 2-18:1, 3-18:0, 4-16:1) phospholipase (3-position), mitochondrial membrane | H2O + cardiolipin (1-16:1, 2-18:1, 3-18:0, 4-16:1) => H+ + stearate + monolysocardiolipin (1-16:1, 2-18:1, 4-16:1) | mitochondrial membrane | 3.5.1.- | A0A0L8RJS3_SACEU | -
MLCL (2-18:1, 3-18:0, 4-16:1):PC (1-16:0, 2-16:1) acyltransferase, mitochondrial membrane (reversible) | cardiolipin (1-16:1, 2-18:1, 3-18:0, 4-16:1) + 1-acylglycerophosphocholine (16:0) => monolysocardiolipin (2-18:1, 3-18:0, 4-16:1) + phosphatidylcholine (1-16:0, 2-16:1) | mitochondrial membrane | 2.3.1.23 | A0A0L8RAH6_SACEU | -
MLCL (2-18:1, 3-18:0, 4-16:1):PC (1-16:1, 2-16:1) acyltransferase, mitochondrial membrane | monolysocardiolipin (2-18:1, 3-18:0, 4-16:1) + phosphatidylcholine (1-16:1, 2-16:1) => cardiolipin (1-16:1, 2-18:1, 3-18:0, 4-16:1) + 1-acylglycerophosphocholine (16:1) | mitochondrial membrane | 2.3.1.23 | A0A0L8RAH6_SACEU | -
MLCL (2-18:1, 3-18:0, 4-16:1):PC (1-16:1, 2-16:1) acyltransferase, mitochondrial membrane (reversible) | cardiolipin (1-16:1, 2-18:1, 3-18:0, 4-16:1) + 1-acylglycerophosphocholine (16:1) => monolysocardiolipin (2-18:1, 3-18:0, 4-16:1) + phosphatidylcholine (1-16:1, 2-16:1) | mitochondrial membrane | 2.3.1.23 | A0A0L8RAH6_SACEU | -
MLCL (2-18:1, 3-18:0, 4-16:1):PC (1-18:0, 2-16:1) acyltransferase, mitochondrial membrane | monolysocardiolipin (2-18:1, 3-18:0, 4-16:1) + phosphatidylcholine (1-18:0, 2-16:1) => cardiolipin (1-16:1, 2-18:1, 3-18:0, 4-16:1) + 1-acylglycerophosphocholine (18:0) | mitochondrial membrane | 2.3.1.23 | A0A0L8RAH6_SACEU | -
MLCL (2-18:1, 3-18:0, 4-16:1):PC (1-18:1, 2-16:1) acyltransferase, mitochondrial membrane (reversible) | cardiolipin (1-16:1, 2-18:1, 3-18:0, 4-16:1) + 1-acylglycerophosphocholine (18:1) => monolysocardiolipin (2-18:1, 3-18:0, 4-16:1) + phosphatidylcholine (1-18:1, 2-16:1) | mitochondrial membrane | 2.3.1.23 | A0A0L8RAH6_SACEU | -
MLCL (2-18:1, 3-18:0, 4-16:1):PC (1-18:1, 2-16:1) acyltransferase, mitochondrial membrane | monolysocardiolipin (2-18:1, 3-18:0, 4-16:1) + phosphatidylcholine (1-18:1, 2-16:1) => cardiolipin (1-16:1, 2-18:1, 3-18:0, 4-16:1) + 1-acylglycerophosphocholine (18:1) | mitochondrial membrane | 2.3.1.23 | A0A0L8RAH6_SACEU | -
MLCL (2-18:1, 3-16:1, 4-16:1):PC (1-18:1, 2-18:1) acyltransferase, mitochondrial membrane (reversible) | 1-acylglycerophosphocholine (18:1) + cardiolipin (1-18:1, 2-18:1, 3-16:1, 4-16:1) => monolysocardiolipin (2-18:1, 3-16:1, 4-16:1) + phosphatidylcholine (1-18:1, 2-18:1) | mitochondrial membrane | 2.3.1.23 | A0A0L8RAH6_SACEU | -
MLCL (2-18:1, 3-18:1, 4-16:1):PC (1-18:1, 2-18:1) acyltransferase, mitochondrial membrane | monolysocardiolipin (2-18:1, 3-18:1, 4-16:1) + phosphatidylcholine (1-18:1, 2-18:1) => 1-acylglycerophosphocholine (18:1) + cardiolipin (1-18:1, 2-18:1, 3-18:1, 4-16:1) | mitochondrial membrane | 2.3.1.23 | A0A0L8RAH6_SACEU | -
MLCL (2-18:1, 3-18:0, 4-16:1):PC (1-18:1, 2-18:1) acyltransferase, mitochondrial membrane (reversible) | 1-acylglycerophosphocholine (18:1) + cardiolipin (1-18:1, 2-18:1, 3-18:0, 4-16:1) => monolysocardiolipin (2-18:1, 3-18:0, 4-16:1) + phosphatidylcholine (1-18:1, 2-18:1) | mitochondrial membrane | 2.3.1.23 | A0A0L8RAH6_SACEU | -
MLCL (2-18:1, 3-18:0, 4-16:1):PC (1-16:0, 2-18:1) acyltransferase, mitochondrial membrane | monolysocardiolipin (2-18:1, 3-18:0, 4-16:1) + phosphatidylcholine (1-16:0, 2-18:1) => 1-acylglycerophosphocholine (16:0) + cardiolipin (1-18:1, 2-18:1, 3-18:0, 4-16:1) | mitochondrial membrane | 2.3.1.23 | A0A0L8RAH6_SACEU | -
MLCL (2-18:1, 3-18:0, 4-16:1):PC (1-16:0, 2-18:1) acyltransferase, mitochondrial membrane (reversible) | 1-acylglycerophosphocholine (16:0) + cardiolipin (1-18:1, 2-18:1, 3-18:0, 4-16:1) => monolysocardiolipin (2-18:1, 3-18:0, 4-16:1) + phosphatidylcholine (1-16:0, 2-18:1) | mitochondrial membrane | 2.3.1.23 | A0A0L8RAH6_SACEU | -
MLCL (2-18:1, 3-18:0, 4-16:1):PC (1-16:1, 2-18:1) acyltransferase, mitochondrial membrane | monolysocardiolipin (2-18:1, 3-18:0, 4-16:1) + phosphatidylcholine (1-16:1, 2-18:1) => 1-acylglycerophosphocholine (16:1) + cardiolipin (1-18:1, 2-18:1, 3-18:0, 4-16:1) | mitochondrial membrane | 2.3.1.23 | A0A0L8RAH6_SACEU | -
MLCL (2-18:1, 3-18:0, 4-16:1):PC (1-16:1, 2-18:1) acyltransferase, mitochondrial membrane (reversible) | 1-acylglycerophosphocholine (16:1) + cardiolipin (1-18:1, 2-18:1, 3-18:0, 4-16:1) => monolysocardiolipin (2-18:1, 3-18:0, 4-16:1) + phosphatidylcholine (1-16:1, 2-18:1) | mitochondrial membrane | 2.3.1.23 | A0A0L8RAH6_SACEU | -
MLCL (2-18:1, 3-18:1, 4-16:1):PC (1-16:1, 2-18:1) acyltransferase, mitochondrial membrane | monolysocardiolipin (2-18:1, 3-18:1, 4-16:1) + phosphatidylcholine (1-16:1, 2-18:1) => 1-acylglycerophosphocholine (16:1) + cardiolipin (1-18:1, 2-18:1, 3-18:1, 4-16:1) | mitochondrial membrane | 2.3.1.23 | A0A0L8RAH6_SACEU | -
MLCL (2-18:1, 3-18:1, 4-16:1):PC (1-16:1, 2-18:1) acyltransferase, mitochondrial membrane (reversible) | 1-acylglycerophosphocholine (16:1) + cardiolipin (1-18:1, 2-18:1, 3-18:1, 4-16:1) => monolysocardiolipin (2-18:1, 3-18:1, 4-16:1) + phosphatidylcholine (1-16:1, 2-18:1) | mitochondrial membrane | 2.3.1.23 | A0A0L8RAH6_SACEU | -
MLCL (2-18:1, 3-18:1, 4-16:1):PC (1-16:0, 2-18:1) acyltransferase, mitochondrial membrane | monolysocardiolipin (2-18:1, 3-18:1, 4-16:1) + phosphatidylcholine (1-16:0, 2-18:1) => 1-acylglycerophosphocholine (16:0) + cardiolipin (1-18:1, 2-18:1, 3-18:1, 4-16:1) | mitochondrial membrane | 2.3.1.23 | A0A0L8RAH6_SACEU | -
MLCL (2-18:1, 3-18:1, 4-16:1):PC (1-16:0, 2-18:1) acyltransferase, mitochondrial membrane (reversible) | 1-acylglycerophosphocholine (16:0) + cardiolipin (1-18:1, 2-18:1, 3-18:1, 4-16:1) => monolysocardiolipin (2-18:1, 3-18:1, 4-16:1) + phosphatidylcholine (1-16:0, 2-18:1) | mitochondrial membrane | 2.3.1.23 | A0A0L8RAH6_SACEU | -
MLCL (2-18:1, 3-16:0, 4-18:1):PC (1-16:0, 2-18:1) acyltransferase, mitochondrial membrane | monolysocardiolipin (2-18:1, 3-16:0, 4-18:1) + phosphatidylcholine (1-16:0, 2-18:1) => 1-acylglycerophosphocholine (16:0) + cardiolipin (1-18:1, 2-18:1, 3-16:0, 4-18:1) | mitochondrial membrane | 2.3.1.23 | A0A0L8RAH6_SACEU | -
MLCL (2-18:1, 3-16:0, 4-18:1):PC (1-16:0, 2-16:1) acyltransferase, mitochondrial membrane (reversible) | cardiolipin (1-16:1, 2-18:1, 3-16:0, 4-18:1) + 1-acylglycerophosphocholine (16:0) => monolysocardiolipin (2-18:1, 3-16:0, 4-18:1) + phosphatidylcholine (1-16:0, 2-16:1) | mitochondrial membrane | 2.3.1.23 | A0A0L8RAH6_SACEU | -
MLCL (2-18:1, 3-16:0, 4-18:1):PC (1-16:0, 2-16:1) acyltransferase, mitochondrial membrane | monolysocardiolipin (2-18:1, 3-16:0, 4-18:1) + phosphatidylcholine (1-16:0, 2-16:1) => cardiolipin (1-16:1, 2-18:1, 3-16:0, 4-18:1) + 1-acylglycerophosphocholine (16:0) | mitochondrial membrane | 2.3.1.23 | A0A0L8RAH6_SACEU | -
CL (1-16:1, 2-18:1, 3-16:0, 4-18:1) phospholipase (3-position), mitochondrial membrane | H2O + cardiolipin (1-16:1, 2-18:1, 3-16:0, 4-18:1) => H+ + palmitate + monolysocardiolipin (1-16:1, 2-18:1, 4-18:1) | mitochondrial membrane | 3.5.1.- | A0A0L8RJS3_SACEU | -
MLCL (1-16:1, 2-18:1, 4-18:1):PC (1-16:0, 2-16:1) acyltransferase, mitochondrial membrane | monolysocardiolipin (1-16:1, 2-18:1, 4-18:1) + phosphatidylcholine (1-16:0, 2-16:1) => cardiolipin (1-16:1, 2-18:1, 3-16:1, 4-18:1) + 1-acylglycerophosphocholine (16:0) | mitochondrial membrane | 2.3.1.23 | A0A0L8RAH6_SACEU | -
MLCL (2-18:1, 3-16:1, 4-18:1):PC (1-16:0, 2-16:1) acyltransferase, mitochondrial membrane (reversible) | cardiolipin (1-16:1, 2-18:1, 3-16:1, 4-18:1) + 1-acylglycerophosphocholine (16:0) => monolysocardiolipin (2-18:1, 3-16:1, 4-18:1) + phosphatidylcholine (1-16:0, 2-16:1) | mitochondrial membrane | 2.3.1.23 | A0A0L8RAH6_SACEU | -
MLCL (2-18:1, 3-16:1, 4-18:1):PC (1-16:0, 2-16:1) acyltransferase, mitochondrial membrane | monolysocardiolipin (2-18:1, 3-16:1, 4-18:1) + phosphatidylcholine (1-16:0, 2-16:1) => cardiolipin (1-16:1, 2-18:1, 3-16:1, 4-18:1) + 1-acylglycerophosphocholine (16:0) | mitochondrial membrane | 2.3.1.23 | A0A0L8RAH6_SACEU | -
MLCL (2-18:1, 3-16:1, 4-18:1):PC (1-16:1, 2-16:1) acyltransferase, mitochondrial membrane (reversible) | cardiolipin (1-16:1, 2-18:1, 3-16:1, 4-18:1) + 1-acylglycerophosphocholine (16:1) => monolysocardiolipin (2-18:1, 3-16:1, 4-18:1) + phosphatidylcholine (1-16:1, 2-16:1) | mitochondrial membrane | 2.3.1.23 | A0A0L8RAH6_SACEU | -
MLCL (2-18:1, 3-16:1, 4-18:1):PC (1-16:1, 2-16:1) acyltransferase, mitochondrial membrane | monolysocardiolipin (2-18:1, 3-16:1, 4-18:1) + phosphatidylcholine (1-16:1, 2-16:1) => cardiolipin (1-16:1, 2-18:1, 3-16:1, 4-18:1) + 1-acylglycerophosphocholine (16:1) | mitochondrial membrane | 2.3.1.23 | A0A0L8RAH6_SACEU | -
MLCL (2-18:1, 3-16:1, 4-18:1):PC (1-18:0, 2-16:1) acyltransferase, mitochondrial membrane (reversible) | cardiolipin (1-16:1, 2-18:1, 3-16:1, 4-18:1) + 1-acylglycerophosphocholine (18:0) => monolysocardiolipin (2-18:1, 3-16:1, 4-18:1) + phosphatidylcholine (1-18:0, 2-16:1) | mitochondrial membrane | 2.3.1.23 | A0A0L8RAH6_SACEU | -
MLCL (2-18:1, 3-16:1, 4-18:1):PC (1-18:0, 2-16:1) acyltransferase, mitochondrial membrane | monolysocardiolipin (2-18:1, 3-16:1, 4-18:1) + phosphatidylcholine (1-18:0, 2-16:1) => cardiolipin (1-16:1, 2-18:1, 3-16:1, 4-18:1) + 1-acylglycerophosphocholine (18:0) | mitochondrial membrane | 2.3.1.23 | A0A0L8RAH6_SACEU | -
MLCL (2-18:1, 3-16:1, 4-18:1):PC (1-18:1, 2-16:1) acyltransferase, mitochondrial membrane (reversible) | cardiolipin (1-16:1, 2-18:1, 3-16:1, 4-18:1) + 1-acylglycerophosphocholine (18:1) => monolysocardiolipin (2-18:1, 3-16:1, 4-18:1) + phosphatidylcholine (1-18:1, 2-16:1) | mitochondrial membrane | 2.3.1.23 | A0A0L8RAH6_SACEU | -
MLCL (2-18:1, 3-16:1, 4-18:1):PC (1-18:1, 2-16:1) acyltransferase, mitochondrial membrane | monolysocardiolipin (2-18:1, 3-16:1, 4-18:1) + phosphatidylcholine (1-18:1, 2-16:1) => cardiolipin (1-16:1, 2-18:1, 3-16:1, 4-18:1) + 1-acylglycerophosphocholine (18:1) | mitochondrial membrane | 2.3.1.23 | A0A0L8RAH6_SACEU | -
MLCL (1-16:1, 2-18:1, 4-18:1):PC (1-16:0, 2-16:1) acyltransferase, mitochondrial membrane (reversible) | cardiolipin (1-16:1, 2-18:1, 3-16:1, 4-18:1) + 1-acylglycerophosphocholine (16:0) => monolysocardiolipin (1-16:1, 2-18:1, 4-18:1) + phosphatidylcholine (1-16:0, 2-16:1) | mitochondrial membrane | 2.3.1.23 | A0A0L8RAH6_SACEU | -
MLCL (1-16:1, 2-18:1, 4-18:1):PC (1-16:1, 2-16:1) acyltransferase, mitochondrial membrane | monolysocardiolipin (1-16:1, 2-18:1, 4-18:1) + phosphatidylcholine (1-16:1, 2-16:1) => cardiolipin (1-16:1, 2-18:1, 3-16:1, 4-18:1) + 1-acylglycerophosphocholine (16:1) | mitochondrial membrane | 2.3.1.23 | A0A0L8RAH6_SACEU | -
MLCL (1-16:1, 2-18:1, 4-18:1):PC (1-16:1, 2-16:1) acyltransferase, mitochondrial membrane (reversible) | cardiolipin (1-16:1, 2-18:1, 3-16:1, 4-18:1) + 1-acylglycerophosphocholine (16:1) => monolysocardiolipin (1-16:1, 2-18:1, 4-18:1) + phosphatidylcholine (1-16:1, 2-16:1) | mitochondrial membrane | 2.3.1.23 | A0A0L8RAH6_SACEU | -
MLCL (1-16:1, 2-18:1, 4-18:1):PC (1-18:0, 2-16:1) acyltransferase, mitochondrial membrane | monolysocardiolipin (1-16:1, 2-18:1, 4-18:1) + phosphatidylcholine (1-18:0, 2-16:1) => cardiolipin (1-16:1, 2-18:1, 3-16:1, 4-18:1) + 1-acylglycerophosphocholine (18:0) | mitochondrial membrane | 2.3.1.23 | A0A0L8RAH6_SACEU | -
MLCL (1-16:1, 2-18:1, 4-18:1):PC (1-18:0, 2-16:1) acyltransferase, mitochondrial membrane (reversible) | cardiolipin (1-16:1, 2-18:1, 3-16:1, 4-18:1) + 1-acylglycerophosphocholine (18:0) => monolysocardiolipin (1-16:1, 2-18:1, 4-18:1) + phosphatidylcholine (1-18:0, 2-16:1) | mitochondrial membrane | 2.3.1.23 | A0A0L8RAH6_SACEU | -
MLCL (1-16:1, 2-18:1, 4-18:1):PC (1-18:1, 2-16:1) acyltransferase, mitochondrial membrane | monolysocardiolipin (1-16:1, 2-18:1, 4-18:1) + phosphatidylcholine (1-18:1, 2-16:1) => cardiolipin (1-16:1, 2-18:1, 3-16:1, 4-18:1) + 1-acylglycerophosphocholine (18:1) | mitochondrial membrane | 2.3.1.23 | A0A0L8RAH6_SACEU | -
MLCL (1-16:1, 2-18:1, 4-18:1):PC (1-18:1, 2-16:1) acyltransferase, mitochondrial membrane (reversible) | cardiolipin (1-16:1, 2-18:1, 3-16:1, 4-18:1) + 1-acylglycerophosphocholine (18:1) => monolysocardiolipin (1-16:1, 2-18:1, 4-18:1) + phosphatidylcholine (1-18:1, 2-16:1) | mitochondrial membrane | 2.3.1.23 | A0A0L8RAH6_SACEU | -
MLCL (1-16:1, 2-18:1, 4-18:1):PC (1-16:0, 2-18:1) acyltransferase, mitochondrial membrane | monolysocardiolipin (1-16:1, 2-18:1, 4-18:1) + phosphatidylcholine (1-16:0, 2-18:1) => 1-acylglycerophosphocholine (16:0) + cardiolipin (1-16:1, 2-18:1, 3-18:1, 4-18:1) | mitochondrial membrane | 2.3.1.23 | A0A0L8RAH6_SACEU | -
MLCL (2-18:1, 3-16:0, 4-18:1):PC (1-16:0, 2-18:1) acyltransferase, mitochondrial membrane (reversible) | 1-acylglycerophosphocholine (16:0) + cardiolipin (1-18:1, 2-18:1, 3-16:0, 4-18:1) => monolysocardiolipin (2-18:1, 3-16:0, 4-18:1) + phosphatidylcholine (1-16:0, 2-18:1) | mitochondrial membrane | 2.3.1.23 | A0A0L8RAH6_SACEU | -
MLCL (2-18:1, 3-16:0, 4-18:1):PC (1-16:1, 2-16:1) acyltransferase, mitochondrial membrane | monolysocardiolipin (2-18:1, 3-16:0, 4-18:1) + phosphatidylcholine (1-16:1, 2-16:1) => cardiolipin (1-16:1, 2-18:1, 3-16:0, 4-18:1) + 1-acylglycerophosphocholine (16:1) | mitochondrial membrane | 2.3.1.23 | A0A0L8RAH6_SACEU | -
MLCL (2-18:1, 3-16:0, 4-18:1):PC (1-16:1, 2-16:1) acyltransferase, mitochondrial membrane (reversible) | cardiolipin (1-16:1, 2-18:1, 3-16:0, 4-18:1) + 1-acylglycerophosphocholine (16:1) => monolysocardiolipin (2-18:1, 3-16:0, 4-18:1) + phosphatidylcholine (1-16:1, 2-16:1) | mitochondrial membrane | 2.3.1.23 | A0A0L8RAH6_SACEU | -
MLCL (2-18:1, 3-16:0, 4-18:1):PC (1-18:0, 2-16:1) acyltransferase, mitochondrial membrane | monolysocardiolipin (2-18:1, 3-16:0, 4-18:1) + phosphatidylcholine (1-18:0, 2-16:1) => cardiolipin (1-16:1, 2-18:1, 3-16:0, 4-18:1) + 1-acylglycerophosphocholine (18:0) | mitochondrial membrane | 2.3.1.23 | A0A0L8RAH6_SACEU | -
MLCL (2-18:1, 3-16:0, 4-18:1):PC (1-18:0, 2-16:1) acyltransferase, mitochondrial membrane (reversible) | cardiolipin (1-16:1, 2-18:1, 3-16:0, 4-18:1) + 1-acylglycerophosphocholine (18:0) => monolysocardiolipin (2-18:1, 3-16:0, 4-18:1) + phosphatidylcholine (1-18:0, 2-16:1) | mitochondrial membrane | 2.3.1.23 | A0A0L8RAH6_SACEU | -
MLCL (2-18:1, 3-16:0, 4-18:1):PC (1-18:1, 2-16:1) acyltransferase, mitochondrial membrane | monolysocardiolipin (2-18:1, 3-16:0, 4-18:1) + phosphatidylcholine (1-18:1, 2-16:1) => cardiolipin (1-16:1, 2-18:1, 3-16:0, 4-18:1) + 1-acylglycerophosphocholine (18:1) | mitochondrial membrane | 2.3.1.23 | A0A0L8RAH6_SACEU | -
MLCL (2-18:1, 3-16:0, 4-18:1):PC (1-18:1, 2-16:1) acyltransferase, mitochondrial membrane (reversible) | cardiolipin (1-16:1, 2-18:1, 3-16:0, 4-18:1) + 1-acylglycerophosphocholine (18:1) => monolysocardiolipin (2-18:1, 3-16:0, 4-18:1) + phosphatidylcholine (1-18:1, 2-16:1) | mitochondrial membrane | 2.3.1.23 | A0A0L8RAH6_SACEU | -
MLCL (2-18:1, 3-16:0, 4-18:1):PC (1-16:1, 2-18:1) acyltransferase, mitochondrial membrane | monolysocardiolipin (2-18:1, 3-16:0, 4-18:1) + phosphatidylcholine (1-16:1, 2-18:1) => 1-acylglycerophosphocholine (16:1) + cardiolipin (1-18:1, 2-18:1, 3-16:0, 4-18:1) | mitochondrial membrane | 2.3.1.23 | A0A0L8RAH6_SACEU | -
MLCL (2-18:1, 3-16:0, 4-18:1):PC (1-16:1, 2-18:1) acyltransferase, mitochondrial membrane (reversible) | 1-acylglycerophosphocholine (16:1) + cardiolipin (1-18:1, 2-18:1, 3-16:0, 4-18:1) => monolysocardiolipin (2-18:1, 3-16:0, 4-18:1) + phosphatidylcholine (1-16:1, 2-18:1) | mitochondrial membrane | 2.3.1.23 | A0A0L8RAH6_SACEU | -
MLCL (2-18:1, 3-16:0, 4-18:1):PC (1-18:0, 2-18:1) acyltransferase, mitochondrial membrane | monolysocardiolipin (2-18:1, 3-16:0, 4-18:1) + phosphatidylcholine (1-18:0, 2-18:1) => 1-acylglycerophosphocholine (18:0) + cardiolipin (1-18:1, 2-18:1, 3-16:0, 4-18:1) | mitochondrial membrane | 2.3.1.23 | A0A0L8RAH6_SACEU | -
MLCL (2-18:1, 3-18:0, 4-16:1):PC (1-18:0, 2-18:1) acyltransferase, mitochondrial membrane (reversible) | 1-acylglycerophosphocholine (18:0) + cardiolipin (1-18:1, 2-18:1, 3-18:0, 4-16:1) => monolysocardiolipin (2-18:1, 3-18:0, 4-16:1) + phosphatidylcholine (1-18:0, 2-18:1) | mitochondrial membrane | 2.3.1.23 | A0A0L8RAH6_SACEU | -
MLCL (2-18:1, 3-16:1, 4-18:1):PC (1-18:0, 2-18:1) acyltransferase, mitochondrial membrane | monolysocardiolipin (2-18:1, 3-16:1, 4-18:1) + phosphatidylcholine (1-18:0, 2-18:1) => 1-acylglycerophosphocholine (18:0) + cardiolipin (1-18:1, 2-18:1, 3-16:1, 4-18:1) | mitochondrial membrane | 2.3.1.23 | A0A0L8RAH6_SACEU | -

Subsystem: Glycerophospholipid metabolism